# Glycolysis (SMP0502502, PW528424)

Organism: Helicobacter cinaedi CCUG 18818 = ATCC BAA-847
Category: Metabolite Pathway / Metabolic
Propagated by homology from SMP0290558

## Proteins
Transporter; Glucose-6-phosphate isomerase; Bifunctional protein HldE; Glyceraldehyde-3-phosphate dehydrogenase; Phosphoglycerate kinase; Aminotransferase; Enolase; Pgi

## Genes in the diagram
HCBAA847_2240, phoB, pgi, hldE, trmE, HCBAA847_1717, pgk, HCBAA847_1115, eno, HCBAA847_1685, czcA

## Compounds and other labels in the diagram
1,3-bisphosphoglycerate; 2-Phosphoglyceric acid; 3-Phosphoglyceric acid; Acetyl-CoA; Adenosine diphosphate; Adenosine triphosphate; Cadmium; Citrate; D-Glucose; D-Glyceraldehyde 3-phosphate; Dihydroxyacetone phosphate; Fructose 1,6-bisphosphate; Fructose 6-phosphate; Hydrogen Ion; NAD; NADH; Phosphate; Phosphoenol pyruvate; Protein; Pyruvate; Pyruvic acid; Water

## Summary
Glycolysis is a metabolic pathway consisting of ten reactions that convert glucose to pyruvate, releasing energy to form ATP and NADH. It occurs in two phases: the chemical priming phase and the energy-yielding phase. In the priming phase, D-glucose, which can be imported or derived from galactose metabolism, is phosphorylated to glucose-6-phosphate by a hexokinase-like enzyme, using ATP. This is then converted to fructose-6-phosphate, which is further phosphorylated to fructose-1,6-bisphosphate by 6-phosphofructokinase, also using ATP. Aldolase then splits fructose-1,6-bisphosphate into dihydroxyacetone phosphate and glyceraldehyde-3-phosphate, which can interconvert via triosephosphate isomerase. In the energy-yielding phase, glyceraldehyde-3-phosphate is converted to 1,3-bisphosphoglycerate by glyceraldehyde-3-phosphate dehydrogenase, producing NADH in the process. ATP is generated when 1,3-bisphosphoglycerate is converted to 3-phosphoglycerate. Further steps involve the conversion of 3-phosphoglycerate to 2-phosphoglycerate by phosphoglycerate mutase, followed by conversion to phosphoenolpyruvate by enolase. Finally, pyruvate kinase converts phosphoenolpyruvate to pyruvate, producing ATP in the process. Pyruvate then participates in further metabolic pathways, including pyruvate metabolism, tyrosine metabolism, and the synthesis of pantothenate and CoA.